A KEGG organism pathway
Organism: Acetobacter aceti (Prokaryotes > Bacteria > Alphaproteobacteria > Acetobacter)
The steps and any description are KEGG's general ones. This genome's genes are matched to them by orthology.

[Genes]
  A0U92_03990: D-alanine--D-alanine ligase [K01921; EC 6.3.2.4]
  A0U92_03010: alanine racemase [K01775; EC 5.1.1.1]
  A0U92_04025: UDP-N-acetylmuramoyl-tripeptide--D-alanyl-D-alanine ligase [K01929; EC 6.3.2.10]
  mraY (A0U92_04020): phospho-N-acetylmuramoyl-pentapeptide-transferase [K01000; EC 2.7.8.13]
  A0U92_04005: UDP-N-acetylglucosamine--N-acetylmuramyl-(pentapeptide) pyrophosphoryl-undecaprenol N-acetylglucosamine transferase [K02563; EC 2.4.1.227]

This pathway is Vancomycin resistance - Acetobacter aceti.
KEGG pathway aace01502
Class: Human Diseases > Drug resistance: antimicrobial
